Organism: Raineyella fluvialis CBA3103, genome GCF_009646095.1 (Actinomycetota); 1 of 8 orthologous groups of one pathway present.

- NtpH, Archaeal/vacuolar-type H+-ATPase subunit H (COG2811; EC 7.1.2.2): Rai3103_RS13295 (WP_153572992.1, 489 aa)
Not found in this genome: NtpA (COG1155), NtpB (COG1156), NtpI (COG1269), NtpE (COG1390), NtpD (COG1394), NtpF (COG1436), NtpC (COG1527)

Pathway or system: A/V-type ATP synthase.
